EMBL GEMs Curvibacter lanceolatus ATCC 14669: Valine, leucine and isoleucine degradation
Organism: Curvibacter lanceolatus ATCC 14669
5 reactions and 4 genes.
The model file names no subsystems; reactions are grouped by the subsystem or pathway that their identifiers have in BiGG, VMH, KEGG or MetaCyc, so a group may be only a fragment of its pathway.

reaction | equation | compartment | EC | gene rule | PMID
ECOAH12: 3-hydroxyacyl-CoA dehydratase (3-hydroxyisobutyryl-CoA) (mitochondria) | H2O + 2-Methylprop-2-enoyl-CoA -> (S)-3-Hydroxyisobutyryl-CoA | cytosol | 4.2.1.17 | - | -
ECOAH9ir: 2 Methylprop 2 enoyl CoA  2 Methylbut 2 enoyl CoA | H2O + Trans-2-Methylbut-2-enoyl-CoA <-> (S)-3-Hydroxy-2-methylbutyryl-CoA | cytosol | 4.2.1.17 | WP_019574917.1 | -
HACD9: 3 hydroxyacyl CoA dehydrogenase  2 Methylacetoacetyl CoA | NAD+ + (S)-3-Hydroxy-2-methylbutyryl-CoA <-> H+ + NADH + 2-Methyl-3-acetoacetyl-CoA | cytosol | 1.1.1.35 | WP_019574177.1 | -
MACCOAT: 2-Methylacetyl-CoA thiolase | CoA + 2-Methyl-3-acetoacetyl-CoA -> Acetyl-CoA + Propanoyl-CoA | cytosol | 2.3.1.9 | WP_019574175.1 or WP_019575357.1 | -
OIVD3: 2-oxoisovalerate dehydrogenase (acylating; 3-methyl-2-oxopentanoate) | (S)-3-Methyl-2-oxopentanoate + CoA + NAD+ -> CO2 + NADH + 2-Methylbutanoyl-CoA | cytosol | 1.2.1.25 | - | -